Organism: Chitiniphilus eburneus. Proteins placed by automatic annotation (unreviewed entries).

Sub-pathway: FAD from FMN
Step 1 of 1: FAD synthase (EC 2.7.7.2); riboflavin kinase (EC 2.7.1.26). Genes: FAZ21_10160 (A0A4U0QCI9)
  FMN + ATP + H(+) = FAD + diphosphate [RHEA:17237]
  riboflavin + ATP = FMN + ADP + H(+) [RHEA:14357]

Pathway: FAD biosynthesis (cofactor biosynthesis) in Chitiniphilus eburneus.
